Methylglyoxal degradation in Paenirhizobium naphthalenivorans

Class: Secondary metabolite metabolism. Proteins placed by automatic annotation (unreviewed entries).

Sub-pathway: (R)-lactate from methylglyoxal
Step 2 of 2: hydroxyacylglutathione hydrolase (EC 3.1.2.6). Genes: gloB (RNA01_32400, A0A512HLI5)
  an S-(2-hydroxyacyl)glutathione + H2O = a 2-hydroxy carboxylate + glutathione + H(+) [RHEA:21864]

Not placed at a step:
Other members. Genes: gloA (RNA01_18460, A0A512HHI4)
